Peptidoglycan recycling in Acidithiobacillus thiooxidans ATCC 19377

Class: Cell wall biogenesis. Proteins placed by automatic annotation (unreviewed entries).

Member: anhydro-N-acetylmuramic acid kinase (EC 2.7.1.170). Genes: anmK (GCD22_00253, A0A5P9XM84)
  1,6-anhydro-N-acetyl-beta-muramate + ATP + H2O = N-acetyl-D-muramate 6-phosphate + ADP + H(+) [RHEA:24952]
Member: UDP-N-acetylmuramate L-alanyl-gamma-D-glutamyl-meso-2,6-diaminoheptanedioate ligase (EC 6.3.2.45). Genes: mpl (GCD22_02183, A0A5P9XQR5)
  UDP-N-acetyl-alpha-D-muramate + L-alanyl-gamma-D-glutamyl-meso-2,6-diaminopimelate + ATP = UDP-N-acetyl-alpha-D-muramoyl-L-alanyl-gamma-D-glutamyl-meso-2,6-diaminopimelate + ADP + phosphate + H(+) [RHEA:29563]
Other members. Genes: nagZ (GCD22_03405, A0A5P9XVA5)
